Path2Models BMID000000141929: Carbon fixation in photosynthetic organisms
Organism: Ixodes scapularis
16 reactions and 14 genes.
The model assigns no subsystems; reactions are grouped by the KEGG pathway of their KEGG reaction, so a group may be only a fragment of its pathway. Arrows are two-way because the pipeline did not curate directions.

reaction | equation | compartment | EC | gene rule | PMID
D-fructose-1,6-bisphosphate D-glyceraldehyde-3-phosphate-lyase (glycerone-phosphate-forming) | D-fructofuranose 1,6-bisphosphate(4-) <-> D-glyceraldehyde 3-phosphate + glycerone phosphate | intracellular | 4.1.2.13 | IscW_ISCW011371 | -
D-glyceraldehyde-3-phosphate:NAD+ oxidoreductase (phosphorylating) | H(+) + NADH(2-) + 3-phosphonato-D-glyceroyl phosphate(4-) <-> D-glyceraldehyde 3-phosphate + NAD(+) + phosphate | intracellular | 1.2.1.12, 1.2.1.13, 1.2.1.59 | IscW_ISCW018700 | -
D-glyceraldehyde-3-phosphate aldose-ketose-isomerase | glycerone phosphate <-> D-glyceraldehyde 3-phosphate | intracellular | 5.3.1.1 | IscW_ISCW008869 | -
D-glyceraldehyde-3-phosphate:NADP+ oxidoreductase (phosphorylating) | H(+) + 3-phosphonato-D-glyceroyl phosphate(4-) + NADPH <-> NADP(+) + D-glyceraldehyde 3-phosphate + phosphate | intracellular | 1.2.1.13, 1.2.1.59 | IscW_ISCW018700 | -
(S)-Malate:NADP+ oxidoreductase(oxaloacetate-decarboxylating) | CO(2) + pyruvate + NADPH <-> NADP(+) + (S)-malate | intracellular | 1.1.1.38, 1.1.1.39, 1.1.1.40, 4.1.1.3 | IscW_ISCW011260 | -
(S)-malate:NAD+ oxidoreductase | H(+) + NADH(2-) + oxaloacetate <-> NAD(+) + (S)-malate | intracellular | 1.1.1.299, 1.1.1.37, 1.1.1.38 | IscW_ISCW003528 or IscW_ISCW007624 | -
(S)-malate:NAD+ oxidoreductase (decarboxylating) | NAD(+) + (S)-malate <-> NADH(2-) + CO(2) + pyruvate | intracellular | 1.1.1.38, 1.1.1.39, 1.1.1.40, 4.1.1.3 | IscW_ISCW011260 | -
ATP:oxaloacetate carboxy-lyase (transphosphorylating;phosphoenolpyruvate-forming) | CO(2) + ADP + phosphoenolpyruvate <-> ATP + oxaloacetate | intracellular | 4.1.1.49 | IscW_ISCW001902 | -
L-Aspartate:2-oxoglutarate aminotransferase | oxaloacetate + L-glutamate <-> 2-oxoglutarate + L-aspartate(1-) | intracellular | 2.6.1.1 | IscW_ISCW020516 or IscW_ISCW013629 | -
L-Alanine:2-oxoglutarate aminotransferase | pyruvate + L-glutamate <-> 2-oxoglutarate + L-alanine zwitterion | intracellular | 2.6.1.2 | IscW_ISCW013629 or IscW_ISCW020823 or IscW_ISCW020516 | -
phosphate:oxaloacetate carboxy-lyase (adding phosphate;phosphoenolpyruvate-forming) | H(+) + oxaloacetate + phosphate <-> CO(2) + H2O + phosphoenolpyruvate | intracellular | 4.1.1.31 | IscW_ISCW001902 | -
Sedoheptulose 1,7-bisphosphate D-glyceraldehyde-3-phosphate-lyase | D-erythrose 4-phosphate(2-) + glycerone phosphate <-> sedoheptulose 1,7-bisphosphate(4-) | intracellular | 4.1.2.-, 4.1.2.13 | IscW_ISCW011371 | -
D-Fructose-1,6-bisphosphate 1-phosphohydrolase | H2O + D-fructofuranose 1,6-bisphosphate(4-) <-> beta-D-fructofuranose 6-phosphate(2-) + phosphate | intracellular | 3.1.3.11 | IscW_ISCW005292 | -
ATP:3-phospho-D-glycerate 1-phosphotransferase | 3-phosphonato-D-glyceroyl phosphate(4-) + ADP <-> 3-phospho-D-glycerate + ATP | intracellular | 2.7.2.3 | IscW_ISCW015616 | -
D-Ribulose-5-phosphate 3-epimerase | D-xylulose 5-phosphate(2-) <-> D-ribulose 5-phosphate(2-) | intracellular | 5.1.3.1 | IscW_ISCW001125 | -
D-ribose-5-phosphate aldose-ketose-isomerase | D-ribulose 5-phosphate(2-) <-> D-ribose 5-phosphate | intracellular | 5.3.1.20, 5.3.1.6 | IscW_ISCW012092 | -